# Mismatch repair - Chlamydophila parapsittaci
KEGG pathway cpaa03430
Organism: Chlamydophila parapsittaci (Prokaryotes > Bacteria > Chlamydiota > Chlamydia)
Projected from a reference pathway through KEGG orthologs, so not all of it need apply to this organism.
Only part of this genome's gene assignments is listed here.
Class: Genetic Information Processing > Replication and repair

DNA mismatch repair (MMR) is a highly conserved biological pathway that plays a key role in maintaining genomic stability. MMR corrects DNA mismatches generated during DNA replication, thereby preventing mutations from becoming permanent in dividing cells. MMR also suppresses homologous recombination and was recently shown to play a role in DNA damage signaling. Defects in MMR are associated with genome-wide instability, predisposition to certain types of cancer including HNPCC, resistance to certain chemotherapeutic agents, and abnormalities in meiosis and sterility in mammalian systems. The Escherichia coli MMR pathway has been extensively studied and is well characterized. In E. coli, the mismatch-activated MutS-MutL-ATP complex licenses MutH to incise the nearest unmethylated GATC sequence. UvrD and an exonuclease generate a gap. This gap is filled by pol III and DNA ligase. The GATC sites are then methylated by Dam. Several human MMR proteins have been identified based on their homology to E. coli MMR proteins. These include human homologs of MutS and MutL. Although E. coli MutS and MutL proteins are homodimers, human MutS and MutL homologs are heterodimers. The role of hemimethylated dGATC sites as a signal for strand discrimination is not conserved from E. coli to human. Human MMR is presumed to be nick-directed in vivo, and is thought to discriminate daughter and template strands using a strand-specific nick.

Genes
  ligA (FI836_00660): DNA ligase (NAD+) [K01972; EC 6.5.1.2]
  dnaE (FI836_03085): DNA polymerase III subunit alpha [K02337; EC 2.7.7.7]
  mutS (FI836_01740): DNA mismatch repair protein MutS [K03555]
  mutL (FI836_02370): DNA mismatch repair protein MutL [K03572]
  recJ (FI836_03635): single-stranded-DNA-specific exonuclease [K07462; EC 3.1.-.-]
